Pathway: Ribosome - Sporomusa aerivorans
KEGG pathway saei03010
Organism: Sporomusa aerivorans (Prokaryotes > Bacteria > other Bacillota > Sporomusa)
Projected from a reference pathway through KEGG orthologs, so not all of it need apply to this organism.
Only part of this genome's gene assignments is listed here.
Class: Genetic Information Processing > Translation

Genes:
* rplK (SATMO3_04080): large subunit ribosomal protein L11 [K02867]
* rplN (SATMO3_04310): large subunit ribosomal protein L14 [K02874]
* rplP (SATMO3_04280): large subunit ribosomal protein L16 [K02878]
* rplC (SATMO3_04210): large subunit ribosomal protein L3 [K02906]
* rpmGA (SATMO3_04040): large subunit ribosomal protein L33 [K02913]
* rpsL (SATMO3_04160): small subunit ribosomal protein S12 [K02950]
* rpsN1 (SATMO3_04340): small subunit ribosomal protein S14 [K02954]
* rpsS (SATMO3_04250): small subunit ribosomal protein S19 [K02965]
* rpsB (SATMO3_37690): small subunit ribosomal protein S2 [K02967]
* rpsG (SATMO3_04170): small subunit ribosomal protein S7 [K02992]
* rpsH (SATMO3_04350): small subunit ribosomal protein S8 [K02994]
* rpsI (SATMO3_04560): small subunit ribosomal protein S9 [K02996]
